NCOR1P1
Organism: Homo sapiens
Evidence: text mining, prediction, high-throughput screens or automatic expansion of pathway diagrams; not curated as such by hand
Identifier: Q9H4R4
Protein name: Putative nuclear receptor corepressor 1-like protein NCOR1P1

Text-mined or predicted regulation:
- Transcription factors without a cited paper, each regulates transcription of NCOR1P1: CTCF, EGR1, FOS, HNF4A, MITF, PRDM14, TFAP2C, ZNF263 [PAZAR, DoRothEA confidence D]

Intercellular roles and location: intracellular